Methane metabolism - Aureimonas sp. SA4125
KEGG pathway auz00680
Organism: Aureimonas sp. SA4125 (Prokaryotes > Bacteria > Alphaproteobacteria > Aureimonas)
Derived from the reference map by orthology, which does not show that the pathway is active here.
Class: Metabolism > Energy metabolism

Methane is metabolized principally by methanotrophs and methanogens in the global carbon cycle. Methanotrophs consume methane as the only source of carbon, while methanogens produce methane as a metabolic byproduct. Methylotrophs, which are microorganisms that can obtain energy for growth by oxidizing one-carbon compounds, such as methanol and methane, are situated between methanotrophs and methanogens. Methanogens can obtain energy for growth by converting a limited number of substrates to methane under anaerobic conditions. Three types of methanogenic pathways are known: CO2 to methane, methanol to methane, and acetate to methane. Methanogens use 2-mercaptoethanesulfonate (CoM; coenzyme M) as the terminal methyl carrier in methanogenesis and have four enzymes for CoM biosynthesis. Coenzyme B-Coenzyme M heterodisulfide reductase (Hdr), requiring for the final reaction steps of methanogenic pathway, is divided into two types: cytoplasmic HdrABC in most methanogens and membrane-bound HdrED in Methanosarcina species. In methanotrophs and methyltrophs methane is oxidized to form formaldehyde, which is at the diverging point for further oxidation to CO2 for energy source and assimilation for biosynthesis. There are three pathways that convert formaldehyde to C2 or C3 compounds: serine pathway, ribulose monophosphate pathway, and xylulose monophosphate pathway. The first two pathways are found in prokaryotes and the third is found in yeast. As a special case of methylotrophs, various amines can be used as carbon sources in trimethylamine metabolism.

[Serine biosynthesis, glycerate-3P => serine (module M00020, complete in this genome)]
Step 1: 3-Phospho-D-glycerate => 3-Phosphonooxypyruvate. 3-Phospho-D-glycerate + NAD+ <=> 3-Phosphonooxypyruvate + NADH + H+ (R01513, EC 1.1.1.95). Catalysed by D-3-phosphoglycerate dehydrogenase / 2-oxoglutarate reductase: Sa4125_07830, serA (Sa4125_41270).
Step 2: 3-Phosphonooxypyruvate => O-Phospho-L-serine. O-Phospho-L-serine + 2-Oxoglutarate <=> 3-Phosphonooxypyruvate + L-Glutamate (R04173, EC 2.6.1.52). Catalysed by phosphoserine aminotransferase: Sa4125_07810.
Step 3: O-Phospho-L-serine => L-Serine. O-Phospho-L-serine + H2O <=> L-Serine + Orthophosphate (R00582, EC 3.1.3.3). Catalysed by phosphoserine phosphatase: Sa4125_30680.

[Formaldehyde assimilation, serine pathway (module M00346, partly present)]
Step 1: Glycine => L-Serine. 5,10-Methylenetetrahydrofolate + Glycine + H2O <=> Tetrahydrofolate + L-Serine (R00945, EC 2.1.2.1). Catalysed by glycine hydroxymethyltransferase: glyA (Sa4125_16000).
Step 2: L-Serine => Hydroxypyruvate. L-Serine + Glyoxylate <=> Hydroxypyruvate + Glycine (R00588, EC 2.6.1.45). Catalysed by alanine-glyoxylate transaminase / serine-glyoxylate transaminase / serine-pyruvate transaminase: Sa4125_39810.
Step 3: Hydroxypyruvate => D-Glycerate. Reaction R01388. No gene is listed for this step.
Step 4: D-Glycerate => 2-Phospho-D-glycerate. D-Glycerate + ATP <=> 2-Phospho-D-glycerate + ADP (R08572, EC 2.7.1.165). Catalysed by glycerate 2-kinase: Sa4125_03960.
Step 5: 2-Phospho-D-glycerate <=> Phosphoenolpyruvate. 2-Phospho-D-glycerate <=> Phosphoenolpyruvate + H2O (R00658, EC 4.2.1.11). Catalysed by enolase 1/2/3: eno (Sa4125_22220).
Step 6: Phosphoenolpyruvate => Oxaloacetate. Reaction R00345. No gene is listed for this step.
Step 7: Oxaloacetate => (S)-Malate. (S)-Malate + NAD+ <=> Oxaloacetate + NADH + H+ (R00342, EC 1.1.1.37). Catalysed by malate dehydrogenase: mdh (Sa4125_43520).
Step 8: (S)-Malate => L-Malyl-CoA. Reaction R01256. No gene is listed for this step.
Step 9: L-Malyl-CoA => Glyoxylate. Reaction R00473. No gene is listed for this step.
Step 10: Glyoxylate => Glycine. Reaction R00588 (Sa4125_39810), as in step 2 of module M00346.

[Formaldehyde assimilation, xylulose monophosphate pathway (module M00344, partly present)]
Step 1: Formaldehyde => Glycerone. Reaction R01440. No gene is listed for this step.
Step 2: Glycerone => Glycerone phosphate. Reaction R01011. No gene is listed for this step.
Step 3: Glycerone phosphate <=> D-Fructose 1,6-bisphosphate. D-Fructose 1,6-bisphosphate <=> Glycerone phosphate + D-Glyceraldehyde 3-phosphate (R01068, EC 4.1.2.13). Catalysed by fructose-bisphosphate aldolase, class II: Sa4125_04100; fructose-bisphosphate aldolase, class I: Sa4125_35690.
Step 4: D-Fructose 1,6-bisphosphate => D-Fructose 6-phosphate. D-Fructose 1,6-bisphosphate + H2O <=> D-Fructose 6-phosphate + Orthophosphate (R00762, EC 3.1.3.11). Catalysed by fructose-1,6-bisphosphatase I: fbp (Sa4125_04060); fructose-1,6-bisphosphatase II / sedoheptulose-1,7-bisphosphatase: Sa4125_25770.

[Further reactions]
  CO2 => Formylmethanofuran. Formylmethanofuran + 2 Oxidized ferredoxin + H2O <=> Methanofuran + 2 Reduced ferredoxin + CO2 + 2 H+ (R03015, EC 1.2.7.12). Catalysed by formylmethanofuran dehydrogenase subunit A: Sa4125_38470.
  Formylmethanofuran => 5-Formyl-5,6,7,8-tetrahydromethanopterin. Formylmethanofuran + 5,6,7,8-Tetrahydromethanopterin <=> Methanofuran + 5-Formyl-5,6,7,8-tetrahydromethanopterin (R03390, EC 2.3.1.101). Catalysed by formylmethanofuran--tetrahydromethanopterin N-formyltransferase: ffsA (Sa4125_38460).
  5-Formyl-5,6,7,8-tetrahydromethanopterin <=> 5,10-Methenyltetrahydromethanopterin. 5,10-Methenyltetrahydromethanopterin + H2O <=> 5-Formyl-5,6,7,8-tetrahydromethanopterin + H+ (R03464, EC 3.5.4.27). Catalysed by methenyltetrahydromethanopterin cyclohydrolase: mch (Sa4125_38530).
  Acetate <=> Acetyl phosphate. ATP + Acetate <=> ADP + Acetyl phosphate (R00315, EC 2.7.2.1). Catalysed by acetate kinase: ackA (Sa4125_29050).
  Acetate <=> Acetyl-CoA. ATP + Acetate + CoA <=> AMP + Diphosphate + Acetyl-CoA (R00235, EC 6.2.1.1). Catalysed by acetyl-CoA synthetase: acsA (Sa4125_43800).
  [5-(Aminomethyl)furan-3-yl]methyl diphosphate + gamma-Glutamyltyramine => (4-{4-[2-(gamma-L-Glutamylamino)ethyl]phenoxymethyl}furan-2-yl)methanamine. [5-(Aminomethyl)furan-3-yl]methyl diphosphate + gamma-Glutamyltyramine <=> (4-{4-[2-(gamma-L-Glutamylamino)ethyl]phenoxymethyl}furan-2-yl)methanamine + Diphosphate (R11040, EC 2.5.1.131). Catalysed by (4-(4-[2-(gamma-L-glutamylamino)ethyl]phenoxymethyl)furan-2-yl)methanamine synthase: Sa4125_38580.
  (2R)-3-Sulfolactate => 3-Sulfopyruvate. (2R)-3-Sulfolactate + NAD+ <=> 3-Sulfopyruvate + NADH + H+ (R07136, EC 1.1.1.37). Catalysed by malate dehydrogenase: mdh.
  Methanol => Formaldehyde. Methanol + 2 Ferricytochrome cL <=> Formaldehyde + 2 Ferrocytochrome cL + 2 H+ (R01146, EC 1.1.2.10, 1.1.2.7). Catalysed by methanol dehydrogenase (cytochrome c) subunit 1: xoxF (Sa4125_26920); methanol dehydrogenase (cytochrome c) subunit 2: Sa4125_26950; lanthanide-dependent methanol dehydrogenase: Sa4125_38750.
  L-Serine => 5,10-Methylenetetrahydromethanopterin. L-Serine + 5,6,7,8-Tetrahydromethanopterin <=> 5,10-Methylenetetrahydromethanopterin + Glycine + H2O (R09099, EC 2.1.2.1). Catalysed by glycine hydroxymethyltransferase: glyA.
  5,10-Methylenetetrahydromethanopterin => 5,10-Methenyltetrahydromethanopterin. 5,10-Methylenetetrahydromethanopterin + NADP+ <=> 5,10-Methenyltetrahydromethanopterin + NADPH (R08059, EC 1.5.1.-). Catalysed by methylene-tetrahydromethanopterin dehydrogenase: Sa4125_38510.
  2-Phospho-D-glycerate <=> 3-Phospho-D-glycerate (R01518, EC 5.4.2.11). Catalysed by 2,3-bisphosphoglycerate-dependent phosphoglycerate mutase: gpmA (Sa4125_00630).
  Formate => CO2. Formate + NAD+ <=> H+ + CO2 + NADH (R00519, EC 1.17.1.9). Catalysed by formate dehydrogenase major subunit: fdhF (Sa4125_08300), Sa4125_16830; formate dehydrogenase iron-sulfur subunit: Sa4125_08270, Sa4125_16840; formate dehydrogenase subunit delta: fdsD (Sa4125_08320); formate dehydrogenase subunit gamma: Sa4125_08260, Sa4125_16850.
  Formylmethanofuran => Formate. Formylmethanofuran + H2O <=> Formate + Methanofuran (R08060, EC 1.2.7.12). Catalysed by formylmethanofuran dehydrogenase subunit A: Sa4125_38470.
  S-(Hydroxymethyl)glutathione => S-Formylglutathione. S-(Hydroxymethyl)glutathione + NAD+ <=> S-Formylglutathione + NADH + H+ (R06983, EC 1.1.1.284). Catalysed by S-(hydroxymethyl)glutathione dehydrogenase / alcohol dehydrogenase: adhC (Sa4125_09980).
  S-Formylglutathione => Formate. S-Formylglutathione + H2O <=> Formate + Glutathione (R00527, EC 3.1.2.12). Catalysed by S-formylglutathione hydrolase: Sa4125_09970.
  5,6,7,8-Tetrahydromethanopterin + Formaldehyde => 5,10-Methylenetetrahydromethanopterin. 5,6,7,8-Tetrahydromethanopterin + Formaldehyde <=> 5,10-Methylenetetrahydromethanopterin + H2O (R08058, EC 4.2.1.147). Catalysed by 5,6,7,8-tetrahydromethanopterin hydro-lyase: Sa4125_16230, fae (Sa4125_32480), Sa4125_38560.
  Methylamine => N-Methyl-L-glutamate. Methylamine + L-Glutamate <=> Ammonia + N-Methyl-L-glutamate (R01586, EC 2.1.1.21). Catalysed by methylamine---glutamate N-methyltransferase subunit A: glxB (Sa4125_08490); methylamine---glutamate N-methyltransferase subunit B: Sa4125_08480; methylamine---glutamate N-methyltransferase subunit C: gltB (Sa4125_08470).
  N-Methyl-L-glutamate => Formaldehyde. N-Methyl-L-glutamate + Acceptor + H2O <=> L-Glutamate + Formaldehyde + Reduced acceptor (R00609, EC 1.5.99.5). Catalysed by methylglutamate dehydrogenase subunit A: Sa4125_08560; methylglutamate dehydrogenase subunit B: Sa4125_08550; methylglutamate dehydrogenase subunit C: Sa4125_08540; methylglutamate dehydrogenase subunit D: Sa4125_08530.
  Trimethylamine => Trimethylamine N-oxide. Trimethylamine + NADPH + H+ + Oxygen <=> Trimethylamine N-oxide + NADP+ + H2O (R05623, EC 1.14.13.148). Catalysed by trimethylamine monooxygenase: Sa4125_10150.
  Trimethylamine N-oxide => Dimethylamine. Trimethylamine N-oxide <=> Dimethylamine + Formaldehyde (R02512, EC 4.1.2.32). Catalysed by trimethylamine-oxide aldolase: Sa4125_10160.

[Other genes on the map]
  Sa4125_26930: amino acid ABC transporter substrate-binding protein [K16254]
  Sa4125_26940: hypothetical protein [K16255]
  Sa4125_26990: hypothetical protein [K16257]
  Sa4125_27010: hypothetical protein [K16259]
  Sa4125_27020: MxaD family protein [K16260]

[Compounds on the reference map, across all species]
CO2; Pyruvate; Acetyl-CoA; Acetate; Oxaloacetate; Glycine; Glyoxylate; Formate; L-Serine; Formaldehyde; Phosphoenolpyruvate; L-Tyrosine; D-Fructose 6-phosphate; Tetrahydrofolate; Glycerone phosphate; D-Glyceraldehyde 3-phosphate; Methanol; 5,10-Methylenetetrahydrofolate; (S)-Malate; Hydroxypyruvate; Glycerone; 3-Phospho-D-glycerate; D-Ribulose 5-phosphate; Methylamine; Acetyl phosphate; D-Xylulose 5-phosphate; CO; D-Glycerate; 2-Oxoadipate; D-Fructose 1,6-bisphosphate; Tyramine; Dimethylamine; Trimethylamine; Sulfoacetaldehyde; 2-Phospho-D-glycerate; Methanofuran; Coenzyme F420; Formylmethanofuran; O-Phospho-L-serine; S-Formylglutathione; N-Methyl-L-glutamate; Reduced coenzyme F420; Trimethylamine N-oxide; 5,6,7,8-Tetrahydromethanopterin; 5-Formyl-5,6,7,8-tetrahydromethanopterin; Methane; 3-Phosphonooxypyruvate; Coenzyme M; 2-(Methylthio)ethanesulfonate; 5,10-Methenyltetrahydromethanopterin; L-Malyl-CoA; 5,10-Methylenetetrahydromethanopterin; 5-Methyl-5,6,7,8-tetrahydromethanopterin; Coenzyme B; 5-Amino-6-(1-D-ribitylamino)uracil; Coenzyme M 7-mercaptoheptanoylthreonine-phosphate heterodisulfide; 3-Sulfopyruvate; D-arabino-Hex-3-ulose 6-phosphate; (2R)-O-Phospho-3-sulfolactate; (2R)-3-Sulfolactate; S-(Hydroxymethyl)glutathione; (R)-(Homo)2-citrate; 2-Oxopimelate; 2-Oxosuberate; 7-Oxoheptanoic acid; 7-Mercaptoheptanoic acid; 7-Mercaptoheptanoylthreonine; (-)-threo-Iso(homo)2-citrate; (R)-(Homo)3-citrate; (-)-threo-Iso(homo)3-citrate; 5-Methyl-H4SPT; Tetrahydrosarcinapterin; Coenzyme F420-3; Coenzyme F420-1; Coenzyme F420-0; 7,8-Didemethyl-8-hydroxy-5-deazariboflavin; (2S)-Lactyl-2-diphospho-5'-guanosine; (2S)-2-Phospholactate; cis-(Homo)2-aconitate; cis-(Homo)3-aconitate; gamma-Glutamyltyramine; (5-Formylfuran-3-yl)methyl phosphate; [5-(Aminomethyl)furan-3-yl]methyl phosphate; [5-(Aminomethyl)furan-3-yl]methyl diphosphate; (4-{4-[2-(gamma-L-Glutamylamino)ethyl]phenoxymethyl}furan-2-yl)methanamine; 5-Amino-5-(4-hydroxybenzyl)-6-(D-ribitylimino)-5,6-dihydrouracil; Dehydro coenzyme F420-0; Enolpyruvoyl-2-diphospho-5'-guanosine

[Modules complete in this genome]
  Serine biosynthesis, glycerate-3P => serine (M00020)

[Related pathways]
  Glycolysis / Gluconeogenesis; Pentose phosphate pathway; Glycine, serine and threonine metabolism; Lysine biosynthesis; Glyoxylate and dicarboxylate metabolism; Other carbon fixation pathways; Riboflavin metabolism; Folate biosynthesis; Nitrogen metabolism; Sulfur metabolism
